A KEGG organism pathway
Organism: Aerococcus viridans (Prokaryotes > Bacteria > Bacilli > Aerococcus)
The steps and any description are KEGG's general ones. This genome's genes are matched to them by orthology.

Genes:
AWM76_05240: single-stranded-DNA-specific exonuclease RecJ [K07462; EC 3.1.-.-]
AWM76_00285: single-stranded DNA-binding protein [K03111]
AWM76_09275: single-stranded DNA-binding protein [K03111]
AWM76_00265: DNA replication/repair protein RecF [K03629]
AWM76_05210: DNA repair protein RecO [K03584]
AWM76_01255: recombination protein RecR [K06187]
AWM76_03705: DNA recombination/repair protein RecA [K03553]
AWM76_03145: DNA polymerase I [K02335; EC 2.7.7.7]
AWM76_03770: Holliday junction ATP-dependent DNA helicase RuvA [K03550]
AWM76_03775: ATP-dependent DNA helicase RuvB [K03551; EC 5.6.2.4]
AWM76_07000: ATP-dependent DNA helicase RecG [K03655; EC 5.6.2.4]
AWM76_04255: recombinase RecD [K03581; EC 3.1.11.5]
AWM76_03785: DNA polymerase III subunit alpha [K02337; EC 2.7.7.7]
polC (AWM76_04665): DNA polymerase III subunit alpha [K03763; EC 2.7.7.7]
AWM76_00255: DNA polymerase III subunit beta [K02338; EC 2.7.7.7]
AWM76_01245: DNA polymerase III subunit gamma/tau [K02343; EC 2.7.7.7]
AWM76_07585: DNA polymerase III subunit delta [K02340; EC 2.7.7.7]
AWM76_01265: DNA polymerase III subunit delta' [K02341; EC 2.7.7.7]
AWM76_06265: DNA polymerase III [K02342; EC 2.7.7.7]
AWM76_07505: primosomal protein N' [K04066; EC 5.6.2.4]

The pathway described above: Homologous recombination - Aerococcus viridans
KEGG pathway avs03440
Class: Genetic Information Processing > Replication and repair

Homologous recombination (HR) is essential for the accurate repair of DNA double-strand breaks (DSBs), potentially lethal lesions. HR takes place in the late S-G2 phase of the cell cycle and involves the generation of a single-stranded region of DNA, followed by strand invasion, formation of a Holliday junction, DNA synthesis using the intact strand as a template, branch migration and resolution. It is investigated that RecA/Rad51 family proteins play a central role. The breast cancer susceptibility protein Brca2 and the RecQ helicase BLM (Bloom syndrome mutated) are tumor suppressors that maintain genome integrity, at least in part, through HR.
